Central Metabolism in Rathayibacter tritici NCPPB 1953
Subsystem of EMBL GEMs Rathayibacter tritici NCPPB 1953, a genome-scale metabolic model of Rathayibacter tritici NCPPB 1953. It holds 3 reactions and 3 genes.
The model file names no subsystems; reactions are grouped by the subsystem or pathway that their identifiers have in BiGG, VMH, KEGG or MetaCyc, so a group may be only a fragment of its pathway.

1. Glycerol-3-phosphate dehydrogenase (FAD) (G3PD), EC 1.1.99.5
   FAD + Glycerol 3-phosphate => Dihydroxyacetone phosphate + FADH2  (cytosol)
   Genes: WP_084415958.1

2. Isobutyryl-CoA mutase (IBTMr), EC 5.4.99.13
   Butanoyl-CoA <=> Isobutyryl-CoA  (cytosol)

3. Inositol 2-dehydrogenase (INS2D), EC 1.1.1.18
   Myo-Inositol + NAD+ => H+ + NADH + 2-Inosose  (cytosol)
   Genes: WP_068255234.1 or WP_068256189.1